MapMan bin: RNA biosynthesis > organelle machinery > RNA polymerase activities > plastid-encoded RNA polymerase (PEP) complex > essential co-factor components > component PAP11/MURE
Species: Chlamydomonas reinhardtii
Database: MapMan bin assignment (PLAZA 5.0)
Identifier: 15.6.1.2.2.11
Parent bin: RNA biosynthesis > organelle machinery > RNA polymerase activities > plastid-encoded RNA polymerase (PEP) complex > essential co-factor components

Genes assigned to this bin (1):
- CHLRE_12g519900v5 (uncharacterized protein)
